AGORA2 Streptococcus dysgalactiae subsp equisimilis SK1250: Glycerophospholipid metabolism
Organism: Streptococcus dysgalactiae subsp equisimilis SK1250
133 reactions and 38 genes.

1. 14-methyl-hexa-decanoyl-ACP[acyl-carrier-protein] transferase, EC 2.3.1.180
   14-methyl-hexa-decanoyl-ACP + CoA ⇌ acyl carrier protein + fa12coa,Anteiso-C17:0 CoA Anteisoheptadecanoyl-CoA  (cytosol)
   Genes: fabD or HMPREF9963_RS09890

2. 2-methylbutanoyl-CoA[acyl-carrier-protein] transferase, EC 2.3.1.180
   2-methylbutanoyl-CoA(4-) + acyl carrier protein ⇌ 2-methylbutanoyl-ACP,2-methylbutyryl-ACP + CoA  (cytosol)
   Genes: fabD or HMPREF9963_RS09890

3. 12-methyl-tetra-decanoyl-ACP[acyl-carrier-protein] transferase, EC 2.3.1.180
   12-methyl-tetra-decanoyl-ACP + CoA ⇌ acyl carrier protein + fa4coa,Anteiso-C15:0 CoA Anteisopentadecanoyl-CoA  (cytosol)
   Genes: fabD or HMPREF9963_RS09890

4. 2-methylpropionyl-CoA[acyl-carrier-protein] transferase, EC 2.3.1.180
   acyl carrier protein + isobutyryl-CoA(4-) ⇌ 2-methylpropionyl-ACP,isobutyryl-ACP + CoA  (cytosol)
   Genes: HMPREF9963_RS09890 or fabD

5. 14-methyl-pentadecanoyl-ACP[acyl-carrier-protein] transferase, EC 2.3.1.180
   14-methyl-pentadecanoyl-ACP + CoA ⇌ acyl carrier protein + fa6coa,Iso-C16:0 CoA Isohexadecanoyl-CoA  (cytosol)
   Genes: HMPREF9963_RS09890 or fabD

6. 15-methyl-hexa-decanoyl-ACP[acyl-carrier-protein] transferase, EC 2.3.1.180
   15-methyl-hexa-decanoyl-ACP + CoA ⇌ acyl carrier protein + fa11coa, Iso-C17:0 CoA Isoheptadecanoyl-CoA  (cytosol)
   Genes: fabD or HMPREF9963_RS09890

7. 13-methyl-tetra-decanoyl-ACP[acyl-carrier-protein] transferase, EC 2.3.1.180
   13-methyl-tetra-decanoyl-ACP + CoA ⇌ acyl carrier protein + fa3coa,Iso-C15:0 CoA Isopentadecanoyl-CoA  (cytosol)
   Genes: HMPREF9963_RS09890 or fabD

8. 12-methyl-tridecanoyl-ACP[acyl-carrier-protein] transferase, EC 2.3.1.180
   12-methyl-tridecanoyl-ACP + CoA ⇌ acyl carrier protein + fa1coa,Iso-C14:0 CoA Isotetradecanoyl-CoA  (cytosol)
   Genes: fabD or HMPREF9963_RS09890

9. 3-methylbutanoyl-CoA[acyl-carrier-protein] transferase, EC 2.3.1.180
   acyl carrier protein + Isovaleryl-CoA ⇌ 3-methylbutanoyl-ACP,isovaleryl-ACP + CoA  (cytosol)
   Genes: fabD or HMPREF9963_RS09890

10. hexadecanoyl-ACP[acyl-carrier-protein] transferase, EC 2.3.1.180
   CoA + Palmitoyl-ACP (n-C16:0ACP) ⇌ acyl carrier protein + Palmitoyl-CoA (n-C16:0CoA)  (cytosol)
   Genes: fabD or HMPREF9963_RS09890

11. stearyl-ACP[acyl-carrier-protein] transferase, EC 2.3.1.180
   CoA + Octadecanoyl-ACP (n-C18:0ACP) ⇌ acyl carrier protein + Stearoyl-CoA (n-C18:0CoA)  (cytosol)
   Genes: fabD or HMPREF9963_RS09890

12. tetradecanoyl-ACP[acyl-carrier-protein] transferase, EC 2.3.1.180
   CoA + Myristoyl-ACP (n-C14:0ACP) ⇌ acyl carrier protein + Tetradecanoyl-CoA (n-C14:0CoA)  (cytosol)
   Genes: fabD or HMPREF9963_RS09890

13. myristoyl-1-acylglycerol-3-phosphate O-acyltransferase, EC 2.3.1.51
   1-tetradecanoyl-sn-glycerol 3-phosphate + Tetradecanoyl-CoA (n-C14:0CoA) → CoA + 1,2-ditetradecanoyl-sn-glycerol 3-phosphate  (cytosol)
   Genes: WP_003062277.1 or HMPREF9963_RS08425

14. CDP-diacylglycerol synthetase (n-C14:0), EC 2.7.7.41
   CTP + H+ + 1,2-ditetradecanoyl-sn-glycerol 3-phosphate → CDP-1,2-ditetradecanoylglycerol + Diphosphate  (cytosol)
   Genes: HMPREF9963_RS02595 or WP_003057886.1

15. Phosphatidylglycerol synthase (n-C14:0), EC 2.7.8.5
   CDP-1,2-ditetradecanoylglycerol + Glycerol 3-phosphate → CMP + H+ + Phosphatidylglycerophosphate (ditetradecanoyl, n-C14:0)  (cytosol)
   Genes: pgsA or HMPREF9963_RS01260

16. phosphatidylglycerol phosphate phosphatase (n-C14:0), EC 3.1.3.27
   H2O + Phosphatidylglycerophosphate (ditetradecanoyl, n-C14:0) → Phosphatidylglycerol (ditetradecanoyl, n-C14:0) + phosphate  (cytosol)
   Genes: WP_003062337.1

17. myristoyl-cardiolipin synthase, EC 2.7.8.-
   2 Phosphatidylglycerol (ditetradecanoyl, n-C14:0) ⇌ cardiolipin (tetratetradecanoyl, n-C14:0) + Glycerol  (cytosol)
   Genes: HMPREF9963_RS06530

18. palmitoyl-cardiolipin synthase, EC 2.7.8.-
   2 Phosphatidylglycerol (dihexadecanoyl, n-C16:0) ⇌ cardiolipin (tetrahexadecanoyl, n-C16:0) + Glycerol  (cytosol)
   Genes: HMPREF9963_RS06530

19. stearoyl-cardiolipin synthase, EC 2.7.8.-
   2 Phosphatidylglycerol (dioctadecanoyl, n-C18:0) ⇌ cardiolipin (tetraoctadecanoyl, n-C18:0) + Glycerol  (cytosol)
   Genes: HMPREF9963_RS06530

20. anteisopentadecanoyl-cardiolipin synthase, EC 2.7.8.-
   2 Phosphatidylglycerol (12-methyl-tetradecanoyl, anteiso-C15) ⇌ cardiolipin (12-methyl-tetradecanoyl, anteiso-C15) + Glycerol  (cytosol)
   Genes: HMPREF9963_RS06530

21. anteisoheptadecanoyl-cardiolipin synthase, EC 2.7.8.-
   2 Phosphatidylglycerol (14-methyl-hexadecanoyl, anteiso-C17) ⇌ cardiolipin (14-methyl-hexadecanoyl, anteiso-C17) + Glycerol  (cytosol)
   Genes: HMPREF9963_RS06530

22. isotetradecanoyl-cardiolipin synthase, EC 2.7.8.-
   2 Phosphatidylglycerol (12-methyltridecanoyl, iso-C14) ⇌ cardiolipin (12-methyl-tridecanoyl, iso-C14) + Glycerol  (cytosol)
   Genes: HMPREF9963_RS06530

23. isopentadecanoyl-cardiolipin synthase, EC 2.7.8.-
   2 Phosphatidylglycerol (13-methyltetradecanoyl, iso-C15) ⇌ cardiolipin (13-methyl-tetradecanoyl, iso-C15) + Glycerol  (cytosol)
   Genes: HMPREF9963_RS06530

24. isohexadecanoyl-cardiolipin synthase, EC 2.7.8.-
   2 Phosphatidylglycerol (14-methylpentadecanoyl, iso-C16) ⇌ cardiolipin (14-methyl-pentadecanoyl, iso-C16) + Glycerol  (cytosol)
   Genes: HMPREF9963_RS06530

25. isoheptadecanoyl-cardiolipin synthase, EC 2.7.8.-
   2 Phosphatidylglycerol (15-methyl-hexadecanoyl, iso-C17) ⇌ cardiolipin (15-methyl-hexadecanoyl, iso-C17) + Glycerol  (cytosol)
   Genes: HMPREF9963_RS06530

26. Glycerol dehydrogenase, EC 1.1.1.6
   Glycerol + NAD+ → glycerone + H+ + NADH  (cytosol)
   Genes: (WP_003061164.1 or HMPREF9963_RS02260) or (HMPREF9963_RS02260 or WP_003061164.1)

27. Glycerol Kinase, EC 2.7.1.30
   ATP + Glycerol → ADP + Glycerol 3-phosphate + H+  (cytosol)
   Genes: WP_003052247.1 or HMPREF9963_RS09555

28. glycerol-3-phosphate acyltransferase (C12:0), EC 2.3.1.15
   Dodecanoyl-ACP (n-C12:0ACP) + Glycerol 3-phosphate → 1-acyl-sn-glycerol 3-phosphate(2-) + acyl carrier protein  (cytosol)
   Genes: WP_003060680.1 or (HMPREF9963_RS01560 and HMPREF9963_RS06950)

29. 1-tetradecanoyl-sn-glycerol 3-phosphate O-acyltransferase (n-C12:0), EC 2.3.1.51
   1-acyl-sn-glycerol 3-phosphate(2-) + Dodecanoyl-ACP (n-C12:0ACP) → acyl carrier protein + 1,2-didodecanoyl-sn-glycerol 3-phosphate  (cytosol)
   Genes: WP_003062277.1 or HMPREF9963_RS08425

30. CDP-diacylglycerol synthetase (n-C12:0), EC 2.7.7.41
   CTP + H+ + 1,2-didodecanoyl-sn-glycerol 3-phosphate → CDP-1,2-didodecanoylglycerol + Diphosphate  (cytosol)
   Genes: WP_003057886.1 or HMPREF9963_RS02595

31. Phosphatidylglycerol synthase (n-C12:0), EC 2.7.8.5
   CDP-1,2-didodecanoylglycerol + Glycerol 3-phosphate → CMP + H+ + Phosphatidylglycerophosphate (didodecanoyl, n-C12:0)  (cytosol)
   Genes: HMPREF9963_RS01260 or pgsA

32. phosphatidylglycerol phosphate phosphatase (n-C14:0), EC 3.1.3.27
   H2O + Phosphatidylglycerophosphate (didodecanoyl, n-C12:0) → Phosphatidylglycerol (didodecanoyl, n-C12:0) + phosphate  (cytosol)
   Genes: WP_003062337.1

33. glycerol-3-phosphate acyltransferase (C14:0), EC 2.3.1.15
   Glycerol 3-phosphate + Myristoyl-ACP (n-C14:0ACP) → 1-tetradecanoyl-sn-glycerol 3-phosphate + acyl carrier protein  (cytosol)
   Genes: WP_003060680.1 or (HMPREF9963_RS01560 and HMPREF9963_RS06950)

34. 1-tetradecanoyl-sn-glycerol 3-phosphate O-acyltransferase (n-C14:0), EC 2.3.1.51
   1-tetradecanoyl-sn-glycerol 3-phosphate + Myristoyl-ACP (n-C14:0ACP) → acyl carrier protein + 1,2-ditetradecanoyl-sn-glycerol 3-phosphate  (cytosol)
   Genes: WP_003062277.1 or HMPREF9963_RS08425

35. glycerol-3-phosphate acyltransferase (C14:1), EC 2.3.1.15
   Glycerol 3-phosphate + cis-tetradec-7-enoyl-[acyl-carrier protein] (n-C14:1) → 1-tetradec-7-enoyl-sn-glycerol 3-phosphate + acyl carrier protein  (cytosol)
   Genes: WP_003060680.1 or (HMPREF9963_RS06950 and HMPREF9963_RS01560)

36. 1-tetradec-7-enoyl-sn-glycerol 3-phosphate O-acyltransferase (n-C14:1), EC 2.3.1.51
   1-tetradec-7-enoyl-sn-glycerol 3-phosphate + cis-tetradec-7-enoyl-[acyl-carrier protein] (n-C14:1) → acyl carrier protein + 1,2-ditetradec-7-enoyl-sn-glycerol 3-phosphate  (cytosol)
   Genes: WP_003062277.1 or HMPREF9963_RS08425

37. CDP-diacylglycerol synthetase (n-C14:1), EC 2.7.7.41
   CTP + H+ + 1,2-ditetradec-7-enoyl-sn-glycerol 3-phosphate → CDP-1,2-ditetradec-7-enoylglycerol + Diphosphate  (cytosol)
   Genes: WP_003057886.1 or HMPREF9963_RS02595

38. Phosphatidylglycerol synthase (n-C14:1), EC 2.7.8.5
   CDP-1,2-ditetradec-7-enoylglycerol + Glycerol 3-phosphate → CMP + H+ + Phosphatidylglycerophosphate (ditetradec-7-enoyl, n-C14:1)  (cytosol)
   Genes: HMPREF9963_RS01260 or pgsA

39. phosphatidylglycerol phosphate phosphatase (n-C14:1), EC 3.1.3.27
   H2O + Phosphatidylglycerophosphate (ditetradec-7-enoyl, n-C14:1) → Phosphatidylglycerol (ditetradec-7-enoyl, n-C14:1) + phosphate  (cytosol)
   Genes: WP_003062337.1

40. glycerol-3-phosphate acyltransferase (C16:0), EC 2.3.1.15
   Glycerol 3-phosphate + Palmitoyl-ACP (n-C16:0ACP) → 1-hexadecanoyl-sn-glycerol 3-phosphate + acyl carrier protein  (cytosol)
   Genes: WP_003060680.1 or (HMPREF9963_RS01560 and HMPREF9963_RS06950)

41. palmitoyl-1-acylglycerol-3-phosphate O-acyltransferase, EC 2.3.1.51
   1-hexadecanoyl-sn-glycerol 3-phosphate + Palmitoyl-CoA (n-C16:0CoA) → CoA + 1,2-dihexadecanoyl-sn-glycerol 3-phosphate  (cytosol)
   Genes: WP_003062277.1 or HMPREF9963_RS08425

42. CDP-diacylglycerol synthetase (n-C16:0), EC 2.7.7.41
   CTP + H+ + 1,2-dihexadecanoyl-sn-glycerol 3-phosphate → CDP-1,2-dihexadecanoylglycerol + Diphosphate  (cytosol)
   Genes: HMPREF9963_RS02595 or WP_003057886.1

43. Phosphatidylglycerol synthase (n-C16:0), EC 2.7.8.5
   CDP-1,2-dihexadecanoylglycerol + Glycerol 3-phosphate → CMP + H+ + Phosphatidylglycerophosphate (dihexadecanoyl, n-C16:0)  (cytosol)
   Genes: pgsA or HMPREF9963_RS01260

44. phosphatidylglycerol phosphate phosphatase (n-C16:0), EC 3.1.3.27
   H2O + Phosphatidylglycerophosphate (dihexadecanoyl, n-C16:0) → Phosphatidylglycerol (dihexadecanoyl, n-C16:0) + phosphate  (cytosol)
   Genes: WP_003062337.1

45. 1-hexadecanoyl-sn-glycerol 3-phosphate O-acyltransferase (n-C16:0), EC 2.3.1.51
   1-hexadecanoyl-sn-glycerol 3-phosphate + Palmitoyl-ACP (n-C16:0ACP) → acyl carrier protein + 1,2-dihexadecanoyl-sn-glycerol 3-phosphate  (cytosol)
   Genes: WP_003062277.1 or HMPREF9963_RS08425

46. glycerol-3-phosphate acyltransferase (C16:1), EC 2.3.1.15
   Glycerol 3-phosphate + cis-hexadec-9-enoyl-[acyl-carrier protein] (n-C16:1) → 1-hexadec-9-enoyl-sn-glycerol 3-phosphate + acyl carrier protein  (cytosol)
   Genes: WP_003060680.1 or (HMPREF9963_RS01560 and HMPREF9963_RS06950)

47. 1-hexadec-7-enoyl-sn-glycerol 3-phosphate O-acyltransferase (n-C16:1), EC 2.3.1.51
   1-hexadec-9-enoyl-sn-glycerol 3-phosphate + cis-hexadec-9-enoyl-[acyl-carrier protein] (n-C16:1) → acyl carrier protein + 1,2-dihexadec-9-enoyl-sn-glycerol 3-phosphate  (cytosol)
   Genes: HMPREF9963_RS08425 or WP_003062277.1

48. CDP-diacylglycerol synthetase (n-C16:1), EC 2.7.7.41
   CTP + H+ + 1,2-dihexadec-9-enoyl-sn-glycerol 3-phosphate → CDP-1,2-dihexadec-9-enoylglycerol + Diphosphate  (cytosol)
   Genes: HMPREF9963_RS02595 or WP_003057886.1

49. Phosphatidylglycerol synthase (n-C16:1), EC 2.7.8.5
   CDP-1,2-dihexadec-9-enoylglycerol + Glycerol 3-phosphate → CMP + H+ + Phosphatidylglycerophosphate (dihexadec-9-enoyl, n-C16:1)  (cytosol)
   Genes: HMPREF9963_RS01260 or pgsA

50. phosphatidylglycerol phosphate phosphatase (n-C16:1), EC 3.1.3.27
   H2O + Phosphatidylglycerophosphate (dihexadec-9-enoyl, n-C16:1) → Phosphatidylglycerol (dihexadec-9-enoyl, n-C16:1) + phosphate  (cytosol)
   Genes: WP_003062337.1

51. glycerol-3-phosphate acyltransferase (C18:0), EC 2.3.1.15
   Glycerol 3-phosphate + Octadecanoyl-ACP (n-C18:0ACP) → 1-octadecanoyl-sn-glycerol 3-phosphate + acyl carrier protein  (cytosol)
   Genes: WP_003060680.1 or (HMPREF9963_RS01560 and HMPREF9963_RS06950)

52. stearoyl-1-acylglycerol-3-phosphate O-acyltransferase, EC 2.3.1.51
   1-octadecanoyl-sn-glycerol 3-phosphate + Stearoyl-CoA (n-C18:0CoA) → CoA + 1,2-dioctadecanoyl-sn-glycerol 3-phosphate  (cytosol)
   Genes: HMPREF9963_RS08425 or WP_003062277.1

53. CDP-diacylglycerol synthetase (n-C18:0), EC 2.7.7.41
   CTP + H+ + 1,2-dioctadecanoyl-sn-glycerol 3-phosphate → CDP-1,2-dioctadecanoylglycerol + Diphosphate  (cytosol)
   Genes: HMPREF9963_RS02595 or WP_003057886.1

54. Phosphatidylglycerol synthase (n-C18:0), EC 2.7.8.5
   CDP-1,2-dioctadecanoylglycerol + Glycerol 3-phosphate → CMP + H+ + Phosphatidylglycerophosphate (dioctadecanoyl, n-C18:0)  (cytosol)
   Genes: HMPREF9963_RS01260 or pgsA

55. phosphatidylglycerol phosphate phosphatase (n-C18:0), EC 3.1.3.27
   H2O + Phosphatidylglycerophosphate (dioctadecanoyl, n-C18:0) → Phosphatidylglycerol (dioctadecanoyl, n-C18:0) + phosphate  (cytosol)
   Genes: WP_003062337.1

56. Phosphatidylserine syntase (n-C18:0), EC 2.7.8.8
   CDP-1,2-dioctadecanoylglycerol + L-serine → CMP + H+ + phosphatidylserine (dioctadecanoyl, n-C18:0)  (cytosol)

57. Phosphatidylserine decarboxylase (n-C18:0), EC 4.1.1.65
   H+ + phosphatidylserine (dioctadecanoyl, n-C18:0) → CO2 + phosphatidylethanolamine (dioctadecanoyl, n-C18:0)  (cytosol)

58. 1-octadecanoyl-sn-glycerol 3-phosphate O-acyltransferase (n-C18:0), EC 2.3.1.51
   1-octadecanoyl-sn-glycerol 3-phosphate + Octadecanoyl-ACP (n-C18:0ACP) → acyl carrier protein + 1,2-dioctadecanoyl-sn-glycerol 3-phosphate  (cytosol)
   Genes: HMPREF9963_RS08425 or WP_003062277.1

59. glycerol-3-phosphate acyltransferase (C18:1), EC 2.3.1.15
   Glycerol 3-phosphate + cis-octadec-11-enoyl-[acyl-carrier protein] (n-C18:1) → 1-octadec-11-enoyl-sn-glycerol 3-phosphate + acyl carrier protein  (cytosol)
   Genes: WP_003060680.1 or (HMPREF9963_RS01560 and HMPREF9963_RS06950)

60. 1-octadec-7-enoyl-sn-glycerol 3-phosphate O-acyltransferase (n-C18:1), EC 2.3.1.51
   1-octadec-11-enoyl-sn-glycerol 3-phosphate + cis-octadec-11-enoyl-[acyl-carrier protein] (n-C18:1) → acyl carrier protein + 1,2-dioctadec-11-enoyl-sn-glycerol 3-phosphate  (cytosol)
   Genes: WP_003062277.1 or HMPREF9963_RS08425

61. CDP-diacylglycerol synthetase (n-C18:1), EC 2.7.7.41
   CTP + H+ + 1,2-dioctadec-11-enoyl-sn-glycerol 3-phosphate → CDP-1,2-dioctadec-11-enoylglycerol + Diphosphate  (cytosol)
   Genes: WP_003057886.1 or HMPREF9963_RS02595

62. Phosphatidylglycerol synthase (n-C18:1), EC 2.7.8.5
   CDP-1,2-dioctadec-11-enoylglycerol + Glycerol 3-phosphate → CMP + H+ + Phosphatidylglycerophosphate (dioctadec-11-enoyl, n-C18:1)  (cytosol)
   Genes: HMPREF9963_RS01260 or pgsA

63. phosphatidylglycerol phosphate phosphatase (n-C18:1), EC 3.1.3.27
   H2O + Phosphatidylglycerophosphate (dioctadec-11-enoyl, n-C18:1) → Phosphatidylglycerol (dioctadec-11-enoyl, n-C18:1) + phosphate  (cytosol)
   Genes: WP_003062337.1

64. anteisopentadecanoyl-glycerol-3-phosphate O-acyltransferase, EC 2.3.1.15
   fa4coa,Anteiso-C15:0 CoA Anteisopentadecanoyl-CoA + Glycerol 3-phosphate + H+ → 1-anteisopentadecanoyl-sn-glycerol 3-phosphate (12-methyl-tetradecanoyl, anteiso-C15) + CoA  (cytosol)
   Genes: WP_003060680.1 or (HMPREF9963_RS06950 and HMPREF9963_RS01560)

65. anteisopentadecanoyl-1-acylglycerol-3-phosphate O-acyltransferase, EC 2.3.1.51
   1-anteisopentadecanoyl-sn-glycerol 3-phosphate (12-methyl-tetradecanoyl, anteiso-C15) + fa4coa,Anteiso-C15:0 CoA Anteisopentadecanoyl-CoA → CoA + H+ + 1,2-dianteisopentadecanoyl-sn-glycerol 3-phosphate (12-methyl-tetradecanoyl, anteiso-C15)  (cytosol)
   Genes: WP_003062277.1 or HMPREF9963_RS08425

66. anteisopentadecanoyl-phosphatidate cytidylyltransferase, EC 2.7.7.41
   CTP + H+ + 1,2-dianteisopentadecanoyl-sn-glycerol 3-phosphate (12-methyl-tetradecanoyl, anteiso-C15) → CDP-1,2-dianteisopentadecanoylglycerol (12-methyl-tetradecanoyl, anteiso-C15) + Diphosphate  (cytosol)
   Genes: WP_003057886.1 or HMPREF9963_RS02595

67. anteisopentadecanoyl-CDPdiacylglycerolsn-glycerol-3-phosphate 3-phosphatidyltransferase, EC 2.7.8.5
   CDP-1,2-dianteisopentadecanoylglycerol (12-methyl-tetradecanoyl, anteiso-C15) + Glycerol 3-phosphate → CMP + H+ + Phosphatidylglycerophosphate (12-methyl-tetradecanoyl, anteiso-C15)  (cytosol)
   Genes: pgsA or HMPREF9963_RS01260

68. anteisopentadecanoyl-Phosphatidylglycerophosphate phosphohydrolase, EC 3.1.3.27
   H2O + Phosphatidylglycerophosphate (12-methyl-tetradecanoyl, anteiso-C15) → Phosphatidylglycerol (12-methyl-tetradecanoyl, anteiso-C15) + phosphate  (cytosol)
   Genes: WP_003062337.1

69. anteisoheptadecanoyl-glycerol-3-phosphate O-acyltransferase, EC 2.3.1.15
   fa12coa,Anteiso-C17:0 CoA Anteisoheptadecanoyl-CoA + Glycerol 3-phosphate → 1-anteisoheptadecanoyl-sn-glycerol 3-phosphate (14-methyl-hexadecanoyl, anteiso-C17) + CoA  (cytosol)
   Genes: WP_003060680.1 or (HMPREF9963_RS01560 and HMPREF9963_RS06950)

70. anteisoheptadecanoyl-1-acylglycerol-3-phosphate O-acyltransferase, EC 2.3.1.51
   1-anteisoheptadecanoyl-sn-glycerol 3-phosphate (14-methyl-hexadecanoyl, anteiso-C17) + fa12coa,Anteiso-C17:0 CoA Anteisoheptadecanoyl-CoA → CoA + 1,2-dianteisoheptadecanoyl-sn-glycerol 3-phosphate (14-methyl-hexadecanoyl, anteiso-C17)  (cytosol)
   Genes: HMPREF9963_RS08425 or WP_003062277.1

71. anteisoheptadecanoyl-phosphatidate cytidylyltransferase, EC 2.7.7.41
   CTP + H+ + 1,2-dianteisoheptadecanoyl-sn-glycerol 3-phosphate (14-methyl-hexadecanoyl, anteiso-C17) → CDP-1,2-dianteisoheptadecanoylglycerol (14-methyl-hexadecanoyl, anteiso-C17) + Diphosphate  (cytosol)
   Genes: HMPREF9963_RS02595 or WP_003057886.1

72. anteisoheptadecanoyl-CDPdiacylglycerolsn-glycerol-3-phosphate 3-phosphatidyltransferase, EC 2.7.8.5
   CDP-1,2-dianteisoheptadecanoylglycerol (14-methyl-hexadecanoyl, anteiso-C17) + Glycerol 3-phosphate → CMP + H+ + Phosphatidylglycerophosphate (14-methyl-hexadecanoyl, anteiso-C17)  (cytosol)
   Genes: pgsA or HMPREF9963_RS01260

73. anteisoheptadecanoyl-Phosphatidylglycerophosphate phosphohydrolase, EC 3.1.3.27
   H2O + Phosphatidylglycerophosphate (14-methyl-hexadecanoyl, anteiso-C17) → Phosphatidylglycerol (14-methyl-hexadecanoyl, anteiso-C17) + phosphate  (cytosol)
   Genes: WP_003062337.1

74. anteisoheptadecanoyl-CDPdiacylglycerol-serine O-phosphatidyltransferase, EC 2.7.8.8
   CDP-1,2-dianteisoheptadecanoylglycerol (14-methyl-hexadecanoyl, anteiso-C17) + L-serine → CMP + H+ + Phosphatidylserine (14-methyl-hexadecanoyl, anteiso-C17)  (cytosol)

75. anteisoheptadecanoyl-phosphatidylserine decarboxylase, EC 4.1.1.65
   H+ + Phosphatidylserine (14-methyl-hexadecanoyl, anteiso-C17) → CO2 + Phosphatidylethanolamine (14-methyl-hexadecanoyl, anteiso-C17)  (cytosol)

76. anteisoheptadecanoyl-phosphatidic acid phosphatase, EC 3.1.3.4
   H2O + 1,2-dianteisoheptadecanoyl-sn-glycerol 3-phosphate (14-methyl-hexadecanoyl, anteiso-C17) → 1,2-Dianteisoheptadecanoyl-sn-glycerol + phosphate  (cytosol)

77. anteisoheptadecanoyl-UDP-glucosyltransferase (monoglucosyl)
   1,2-Dianteisoheptadecanoyl-sn-glycerol + UDPglucose ⇌ H+ + Monoglucosyl-1,2 dianteisoheptadecanoylglycerol + UDP  (cytosol)

78. anteisoheptadecanoyl-UDP-glucosyltransferase (diglucosyl)
   Monoglucosyl-1,2 dianteisoheptadecanoylglycerol + UDPglucose ⇌ Diglucosyl-1,2 dianteisoheptadecanoylglycerol + H+ + UDP  (cytosol)

79. anteisoheptadecanoyl-Diacylglycerol kinase, EC 2.7.1.107
   1,2-Dianteisoheptadecanoyl-sn-glycerol + ATP → ADP + H+ + 1,2-dianteisoheptadecanoyl-sn-glycerol 3-phosphate (14-methyl-hexadecanoyl, anteiso-C17)  (cytosol)
   Genes: I6H74_RS06960 or I6H74_RS02475 or HMPREF9963_RS03855 or WP_003060188.1

80. isotetradecanoyl-glycerol-3-phosphate O-acyltransferase, EC 2.3.1.15
   Glycerol 3-phosphate + H+ + fa1coa,Iso-C14:0 CoA Isotetradecanoyl-CoA → 1-isotetradecanoyl-sn-glycerol 3-phosphate (12-methyl-tridecanoyl, iso-C14) + CoA  (cytosol)
   Genes: WP_003060680.1 or (HMPREF9963_RS06950 and HMPREF9963_RS01560)

81. isotetradecanoyl-1-acylglycerol-3-phosphate O-acyltransferase, EC 2.3.1.51
   1-isotetradecanoyl-sn-glycerol 3-phosphate (12-methyl-tridecanoyl, iso-C14) + fa1coa,Iso-C14:0 CoA Isotetradecanoyl-CoA → CoA + H+ + 1,2-diisotetradecanoyl-sn-glycerol 3-phosphate (12-methyl-tridecanoyl, iso-C14)  (cytosol)
   Genes: WP_003062277.1 or HMPREF9963_RS08425

82. isotetradecanoyl-phosphatidate cytidylyltransferase, EC 2.7.7.41
   CTP + H+ + 1,2-diisotetradecanoyl-sn-glycerol 3-phosphate (12-methyl-tridecanoyl, iso-C14) → CDP-1,2-diisotetradecanoylglycerol (12-methyl-tridecanoyl, iso-C14) + Diphosphate  (cytosol)
   Genes: HMPREF9963_RS02595 or WP_003057886.1

83. isotetradecanoyl-CDPdiacylglycerolsn-glycerol-3-phosphate 3-phosphatidyltransferase, EC 2.7.8.5
   CDP-1,2-diisotetradecanoylglycerol (12-methyl-tridecanoyl, iso-C14) + Glycerol 3-phosphate → CMP + H+ + Phosphatidylglycerophosphate (12-methyltridecanoyl, iso-C14)  (cytosol)
   Genes: HMPREF9963_RS01260 or pgsA

84. isotetradecanoyl-Phosphatidylglycerophosphate phosphohydrolase, EC 3.1.3.27
   H2O + Phosphatidylglycerophosphate (12-methyltridecanoyl, iso-C14) → Phosphatidylglycerol (12-methyltridecanoyl, iso-C14) + phosphate  (cytosol)
   Genes: WP_003062337.1

85. isopentadecanoyl-glycerol-3-phosphate O-acyltransferase, EC 2.3.1.15
   Glycerol 3-phosphate + H+ + fa3coa,Iso-C15:0 CoA Isopentadecanoyl-CoA → 1-isopentadecanoyl-sn-glycerol 3-phosphate (13-methyl-tetradecanoyl, iso-C15) + CoA  (cytosol)
   Genes: WP_003060680.1 or (HMPREF9963_RS01560 and HMPREF9963_RS06950)

86. isopentadecanoyl-1-acylglycerol-3-phosphate O-acyltransferase, EC 2.3.1.51
   1-isopentadecanoyl-sn-glycerol 3-phosphate (13-methyl-tetradecanoyl, iso-C15) + fa3coa,Iso-C15:0 CoA Isopentadecanoyl-CoA → CoA + H+ + 1,2-diisopentadecanoyl-sn-glycerol 3-phosphate (13-methyl-tetradecanoyl, iso-C15)  (cytosol)
   Genes: HMPREF9963_RS08425 or WP_003062277.1

87. isopentadecanoyl-phosphatidate cytidylyltransferase, EC 2.7.7.41
   CTP + H+ + 1,2-diisopentadecanoyl-sn-glycerol 3-phosphate (13-methyl-tetradecanoyl, iso-C15) → CDP-1,2-diisopentadecanoylglycerol (13-methyl-tetradecanoyl, iso-C15) + Diphosphate  (cytosol)
   Genes: WP_003057886.1 or HMPREF9963_RS02595

88. isopentadecanoyl-CDPdiacylglycerolsn-glycerol-3-phosphate 3-phosphatidyltransferase, EC 2.7.8.5
   CDP-1,2-diisopentadecanoylglycerol (13-methyl-tetradecanoyl, iso-C15) + Glycerol 3-phosphate → CMP + H+ + Phosphatidylglycerophosphate (13-methyltetradecanoyl, iso-C15)  (cytosol)
   Genes: pgsA or HMPREF9963_RS01260

89. isopentadecanoyl-Phosphatidylglycerophosphate phosphohydrolase, EC 3.1.3.27
   H2O + Phosphatidylglycerophosphate (13-methyltetradecanoyl, iso-C15) → Phosphatidylglycerol (13-methyltetradecanoyl, iso-C15) + phosphate  (cytosol)
   Genes: WP_003062337.1

90. isohexadecanoyl-glycerol-3-phosphate O-acyltransferase, EC 2.3.1.15
   Glycerol 3-phosphate + H+ + fa6coa,Iso-C16:0 CoA Isohexadecanoyl-CoA → 1-isohexadecanoyl-sn-glycerol 3-phosphate (14-methyl-pentadecanoyl, iso-C16) + CoA  (cytosol)
   Genes: WP_003060680.1 or (HMPREF9963_RS01560 and HMPREF9963_RS06950)

91. isohexadecanoyl-1-acylglycerol-3-phosphate O-acyltransferase, EC 2.3.1.51
   1-isohexadecanoyl-sn-glycerol 3-phosphate (14-methyl-pentadecanoyl, iso-C16) + fa6coa,Iso-C16:0 CoA Isohexadecanoyl-CoA → CoA + H+ + 1,2-diisohexadecanoyl-sn-glycerol 3-phosphate (14-methyl-pentadecanoyl, iso-C16)  (cytosol)
   Genes: HMPREF9963_RS08425 or WP_003062277.1

92. isohexadecanoyl-phosphatidate cytidylyltransferase, EC 2.7.7.41
   CTP + H+ + 1,2-diisohexadecanoyl-sn-glycerol 3-phosphate (14-methyl-pentadecanoyl, iso-C16) → CDP-1,2-diisohexadecanoylglycerol (14-methyl-pentadecanoyl, iso-C16) + Diphosphate  (cytosol)
   Genes: HMPREF9963_RS02595 or WP_003057886.1

93. isohexadecanoyl-CDPdiacylglycerolsn-glycerol-3-phosphate 3-phosphatidyltransferase, EC 2.7.8.5
   CDP-1,2-diisohexadecanoylglycerol (14-methyl-pentadecanoyl, iso-C16) + Glycerol 3-phosphate → CMP + H+ + Phosphatidylglycerophosphate (14-methylpentadecanoyl, iso-C16)  (cytosol)
   Genes: HMPREF9963_RS01260 or pgsA

94. isohexadecanoyl-Phosphatidylglycerophosphate phosphohydrolase, EC 3.1.3.27
   H2O + Phosphatidylglycerophosphate (14-methylpentadecanoyl, iso-C16) → Phosphatidylglycerol (14-methylpentadecanoyl, iso-C16) + phosphate  (cytosol)
   Genes: WP_003062337.1

95. isoheptadecanoyl-glycerol-3-phosphate O-acyltransferase, EC 2.3.1.15
   Glycerol 3-phosphate + fa11coa, Iso-C17:0 CoA Isoheptadecanoyl-CoA → 1-isoheptadecanoyl-sn-glycerol 3-phosphate (15-methyl-hexadecanoyl, iso-C17) + CoA  (cytosol)
   Genes: WP_003060680.1 or (HMPREF9963_RS06950 and HMPREF9963_RS01560)

96. isoheptadecanoyl-1-acylglycerol-3-phosphate O-acyltransferase, EC 2.3.1.51
   1-isoheptadecanoyl-sn-glycerol 3-phosphate (15-methyl-hexadecanoyl, iso-C17) + fa11coa, Iso-C17:0 CoA Isoheptadecanoyl-CoA → CoA + 1,2-diisoheptadecanoyl-sn-glycerol 3-phosphate (15-methyl-hexadecanoyl, iso-C17)  (cytosol)
   Genes: WP_003062277.1 or HMPREF9963_RS08425

97. isoheptadecanoyl-phosphatidate cytidylyltransferase, EC 2.7.7.41
   CTP + H+ + 1,2-diisoheptadecanoyl-sn-glycerol 3-phosphate (15-methyl-hexadecanoyl, iso-C17) → CDP-1,2-diisoheptadecanoylglycerol (15-methyl-hexadecanoyl, iso-C17) + Diphosphate  (cytosol)
   Genes: WP_003057886.1 or HMPREF9963_RS02595

98. isoheptadecanoyl-CDPdiacylglycerolsn-glycerol-3-phosphate 3-phosphatidyltransferase, EC 2.7.8.5
   CDP-1,2-diisoheptadecanoylglycerol (15-methyl-hexadecanoyl, iso-C17) + Glycerol 3-phosphate → CMP + H+ + Phosphatidylglycerophosphate (15-methyl-hexadecanoyl, iso-C17)  (cytosol)
   Genes: pgsA or HMPREF9963_RS01260

99. isoheptadecanoyl-Phosphatidylglycerophosphate phosphohydrolase, EC 3.1.3.27
   H2O + Phosphatidylglycerophosphate (15-methyl-hexadecanoyl, iso-C17) → Phosphatidylglycerol (15-methyl-hexadecanoyl, iso-C17) + phosphate  (cytosol)
   Genes: WP_003062337.1

100. isoheptadecanoyl-CDPdiacylglycerol-serine O-phosphatidyltransferase, EC 2.7.8.8
   CDP-1,2-diisoheptadecanoylglycerol (15-methyl-hexadecanoyl, iso-C17) + L-serine → CMP + H+ + Phosphatidylserine (15-methyl-hexadecanoyl, iso-C17)  (cytosol)

101. isoheptadecanoyl-phosphatidylserine decarboxylase, EC 4.1.1.65
   H+ + Phosphatidylserine (15-methyl-hexadecanoyl, iso-C17) → CO2 + Phosphatidylethanolamine (15-methyl-hexadecanoyl, iso-C17)  (cytosol)

102. isoheptadecanoyl-phosphatidic acid phosphatase, EC 3.1.3.4
   H2O + 1,2-diisoheptadecanoyl-sn-glycerol 3-phosphate (15-methyl-hexadecanoyl, iso-C17) → 1,2-Diisoheptadecanoyl-sn-glycerol + phosphate  (cytosol)

103. isoheptadecanoyl-Diacylglycerol kinase, EC 2.7.1.107
   1,2-Diisoheptadecanoyl-sn-glycerol + ATP → ADP + H+ + 1,2-diisoheptadecanoyl-sn-glycerol 3-phosphate (15-methyl-hexadecanoyl, iso-C17)  (cytosol)
   Genes: I6H74_RS06960 or I6H74_RS02475 or HMPREF9963_RS03855 or WP_003060188.1

104. glycerol-3-phosphate cytidylyltransferase, EC 2.7.7.39
   CTP + Glycerol 3-phosphate + H+ → CDPglycerol + Diphosphate  (cytosol)

105. Glycerol-3-Phosphate Dehydrogenase (NAD), EC 1.1.1.94
   Glycerol 3-phosphate + NAD+ ⇌ Dihydroxyacetone phosphate + H+ + NADH  (cytosol)
   Genes: HMPREF9963_RS00520 or HMPREF9963_RS00520

106. Alkaline Phosphatase, EC 3.1.3.1
   Dihydroxyacetone phosphate + H2O → glycerone + phosphate  (cytosol)
   Genes: WP_003062386.1

107. glycerol-3-phosphate dehydrogenase (NADP), EC 1.1.1.94
   Glycerol 3-phosphate + NADP+ → Dihydroxyacetone phosphate + H+ + NADPH  (cytosol)
   Genes: HMPREF9963_RS00520 or HMPREF9963_RS00520

108. glycerol-3-phosphate dehydrogenase (ubiquinone-8), EC 1.1.99.5
   Glycerol 3-phosphate + Ubiquinone-8 → Dihydroxyacetone phosphate + Ubiquinol-8  (cytosol)
   Genes: I6H74_RS02795

109. glycerol 3 phosphate dehydrogenase FAD, EC 1.1.5.3
   FAD + Glycerol 3-phosphate → Dihydroxyacetone phosphate + FADH2  (cytosol)
   Genes: I6H74_RS02795

110. glycerol 3 phosphate oxidase, EC 1.1.3.21
   Glycerol 3-phosphate + O2 → Dihydroxyacetone phosphate + Hydrogen peroxide  (cytosol)
   Genes: HMPREF9963_RS09550 or WP_003060135.1

111. Glycerophosphodiester glycerophosphohydrolase
   Glycerophosphodiester + H2O ⇌ Glycerol 3-phosphate + H+ + alcohol  (cytosol)
   Genes: WP_003061945.1

112. CTP:D-fructose-6-phosphate 1-phosphotransferase
   CTP + D-Fructose 6-phosphate ⇌ CDP + D-Fructose 1,6-bisphosphate + H+  (cytosol)
   Genes: HMPREF9963_RS02125

113. diacylglycerol kinase (n-C12:0), EC 2.7.1.107
   1,2-Diacyl-sn-glycerol (didodecanoyl, n-C12:0) + ATP → ADP + H+ + 1,2-didodecanoyl-sn-glycerol 3-phosphate  (cytosol)
   Genes: I6H74_RS02475 or I6H74_RS06960 or WP_003060188.1 or HMPREF9963_RS03855

114. diacylglycerol kinase (n-C14:0), EC 2.7.1.107
   1,2-Diacyl-sn-glycerol (ditetradecanoyl, n-C14:0) + ATP → ADP + H+ + 1,2-ditetradecanoyl-sn-glycerol 3-phosphate  (cytosol)
   Genes: HMPREF9963_RS03855 or WP_003060188.1 or I6H74_RS02475 or I6H74_RS06960

115. diacylglycerol kinase (n-C14:1), EC 2.7.1.107
   1,2-Diacyl-sn-glycerol (ditetradec-7-enoyl, n-C14:1) + ATP → ADP + H+ + 1,2-ditetradec-7-enoyl-sn-glycerol 3-phosphate  (cytosol)
   Genes: HMPREF9963_RS03855 or WP_003060188.1 or I6H74_RS06960 or I6H74_RS02475

116. diacylglycerol kinase (n-C16:0), EC 2.7.1.107
   1,2-Diacyl-sn-glycerol (dihexadecanoyl, n-C16:0) + ATP → ADP + H+ + 1,2-dihexadecanoyl-sn-glycerol 3-phosphate  (cytosol)
   Genes: I6H74_RS02475 or I6H74_RS06960 or WP_003060188.1 or HMPREF9963_RS03855

117. diacylglycerol kinase (n-C16:1), EC 2.7.1.107
   1,2-Diacyl-sn-glycerol (dihexadec-9-enoyl, n-C16:1) + ATP → ADP + H+ + 1,2-dihexadec-9-enoyl-sn-glycerol 3-phosphate  (cytosol)
   Genes: I6H74_RS02475 or I6H74_RS06960 or WP_003060188.1 or HMPREF9963_RS03855

118. diacylglycerol kinase (n-C18:0), EC 2.7.1.107
   1,2-Diacyl-sn-glycerol (dioctadecanoyl, n-C18:0) + ATP → ADP + H+ + 1,2-dioctadecanoyl-sn-glycerol 3-phosphate  (cytosol)
   Genes: WP_003060188.1 or HMPREF9963_RS03855 or I6H74_RS06960 or I6H74_RS02475

119. diacylglycerol kinase (n-C18:1), EC 2.7.1.107
   1,2-Diacyl-sn-glycerol (dioctadec-11-enoyl, n-C18:1) + ATP → ADP + H+ + 1,2-dioctadec-11-enoyl-sn-glycerol 3-phosphate  (cytosol)
   Genes: HMPREF9963_RS03855 or WP_003060188.1 or I6H74_RS02475 or I6H74_RS06960

120. Ethanolamine-Phosphate Cytidylyltransferase, EC 2.7.7.14
   (2-Aminoethyl)phosphonate + CTP + H+ → CMP-2-aminoethylphosphonate + Diphosphate  (cytosol)
   Genes: HMPREF9963_RS03165

121. Glycerol 1,2-cyclic phosphate 2-glycerophosphohydrolase
   Glycerol 1,2-cyclic phosphate + H2O ⇌ DL-Glyceryl 1-phosphate  (cytosol)
   Genes: WP_003061945.1

122. Glycerophosphodiester Phosphodiesterase (Glycerophosphocholine), EC 3.1.4.2, 3.1.4.46
   sn-Glycero-3-phosphocholine + H2O → Choline + Glycerol 3-phosphate + H+  (cytosol)
   Genes: HMPREF9963_RS05340 or WP_003061945.1

123. Choline dehydrogenase (NADP)
   Choline + NADP+ ⇌ betaine aldehyde + H+ + NADPH  (cytosol)
   Genes: HMPREF9963_RS01665 or HMPREF9963_RS01670

124. Choline Kinase, EC 2.7.1.32
   ATP + Choline → ADP + choline phosphate(1-) + H+  (cytosol)
   Genes: HMPREF9963_RS05475 or WP_003061116.1

125. Glycerophosphodiester phosphodiesterase (Glycerophosphoethanolamine), EC 3.1.4.46
   sn-Glycero-3-phosphoethanolamine + H2O → Ethanolamine + Glycerol 3-phosphate + H+  (cytosol)
   Genes: HMPREF9963_RS05340 or WP_003061945.1

126. Glycerophosphodiester phosphodiesterase (Glycerophosphoglycerol), EC 3.1.4.46
   Glycerophosphoglycerol + H2O → Glycerol 3-phosphate + Glycerol + H+  (cytosol)
   Genes: HMPREF9963_RS05340

127. anteisopentadecanoyl-Diacylglycerol kinase, EC 2.7.1.107
   1,2-Dianteisopentadecanoyl-sn-glycerol + ATP → ADP + H+ + 1,2-dianteisopentadecanoyl-sn-glycerol 3-phosphate (12-methyl-tetradecanoyl, anteiso-C15)  (cytosol)
   Genes: WP_003060188.1 or HMPREF9963_RS03855 or I6H74_RS06960 or I6H74_RS02475

128. isohexadecanoyl-Diacylglycerol kinase, EC 2.7.1.107
   1,2-Diisohexadecanoyl-sn-glycerol + ATP → ADP + H+ + 1,2-diisohexadecanoyl-sn-glycerol 3-phosphate (14-methyl-pentadecanoyl, iso-C16)  (cytosol)
   Genes: HMPREF9963_RS03855 or WP_003060188.1 or I6H74_RS06960 or I6H74_RS02475

129. isopentadecanoyl-Diacylglycerol kinase, EC 2.7.1.107
   1,2-Diisopentadecanoyl-sn-glycerol + ATP → ADP + H+ + 1,2-diisopentadecanoyl-sn-glycerol 3-phosphate (13-methyl-tetradecanoyl, iso-C15)  (cytosol)
   Genes: I6H74_RS02475 or I6H74_RS06960 or WP_003060188.1 or HMPREF9963_RS03855

130. isotetradecanoyl-Diacylglycerol kinase, EC 2.7.1.107
   1,2-Diisotetradecanoyl-sn-glycerol + ATP → ADP + H+ + 1,2-diisotetradecanoyl-sn-glycerol 3-phosphate (12-methyl-tridecanoyl, iso-C14)  (cytosol)
   Genes: I6H74_RS02475 or I6H74_RS06960 or WP_003060188.1 or HMPREF9963_RS03855

131. Lysolecithin 2,3-acylmutase
   2-Acyl-Sn-Glycero-3-Phosphocholine ⇌ lysophosphatidylcholine  (cytosol)
   Genes: WP_003056620.1 or HMPREF9963_RS07245

132. Phosphoethanolamine Cytidyltransferase, EC 2.7.7.14
   CTP + O-phosphonatoethanaminium(1-) + H+ → CDP-ethanolamine(1-) + Diphosphate  (cytosol)
   Genes: HMPREF9963_RS03165

133. Alkyl Acylglycerol Phosphoethanolamine Transferase
   1-alkyl 2-acylglycerol + CDP-ethanolamine(1-) + H+ → 1-alkyl 2-acylglycerol 3-phosphoethanolamine + CMP + H2O  (cytosol)
   Genes: mraY or HMPREF9963_RS09480

Genes: fabD, HMPREF9963_RS09890, WP_003062277.1, HMPREF9963_RS08425, mraY, HMPREF9963_RS09480, WP_003062386.1, HMPREF9963_RS01665, HMPREF9963_RS01670, HMPREF9963_RS05475, WP_003061116.1, HMPREF9963_RS06530, HMPREF9963_RS02125, I6H74_RS02475, I6H74_RS06960, WP_003060188.1, HMPREF9963_RS03855, WP_003057886.1, HMPREF9963_RS02595, HMPREF9963_RS03165, WP_003060680.1, HMPREF9963_RS01560, HMPREF9963_RS06950, HMPREF9963_RS00520, I6H74_RS02795, HMPREF9963_RS09550, WP_003060135.1, WP_003061945.1, WP_003061164.1, HMPREF9963_RS02260, WP_003052247.1, HMPREF9963_RS09555, HMPREF9963_RS05340, WP_003056620.1, HMPREF9963_RS07245, WP_003062337.1, HMPREF9963_RS01260, pgsA